One subsystem of EMBL GEMs Tranquillimonas alkanivorans DSM 19547, a genome-scale metabolic model of Tranquillimonas alkanivorans DSM 19547: 119 reactions and 109 genes.
The model file names no subsystems; reactions are grouped by the subsystem or pathway that their identifiers have in BiGG, VMH, KEGG or MetaCyc, so a group may be only a fragment of its pathway.

reaction | equation | compartment | EC | gene rule | PMID
4-amino-4-deoxychorismate synthase | Chorismate + L-Glutamine -> 4-amino-4-deoxychorismate + L-Glutamate | cytosol | 2.6.1.85 | WP_093418039.1 | -
4-aminobenzoate synthase | 4-amino-4-deoxychorismate -> 4-Aminobenzoate + H+ + Pyruvate | cytosol | 4.1.3.38 | WP_093418039.1 or WP_093421281.1 | -
Dihydropteroate synthase | 4-Aminobenzoate + 6-hydroxymethyl-dihydropterin pyrophosphate -> Dihydropteroate + Diphosphate | cytosol | 2.5.1.15 | WP_093416397.1 | -
Dihydrofolate synthase | ATP + Dihydropteroate + L-Glutamate -> ADP + 7,8-Dihydrofolate + H+ + Phosphate | cytosol | 6.3.2.17 | WP_093416397.1 or WP_093420280.1 | -
Dihydrofolate reductase | 7,8-Dihydrofolate + H+ + Nicotinamide adenine dinucleotide phosphate - reduced <-> Nicotinamide adenine dinucleotide phosphate + 5,6,7,8-Tetrahydrofolate | cytosol | 1.5.1.3 | - | -
Gamma-glutamylcysteine synthetase | ATP + L-Cysteine + L-Glutamate -> ADP + Gamma-L-Glutamyl-L-cysteine + H+ + Phosphate | cytosol | 6.3.2.2 | - | -
Glutathione synthetase | ATP + Gamma-L-Glutamyl-L-cysteine + Glycine -> ADP + Reduced glutathione + H+ + Phosphate | cytosol | 6.3.2.3 | WP_093424322.1 | -
Formaldehyde glutathione ligase (spontaneous) | Formaldehyde + Reduced glutathione <-> Hydroxymethylglutathione | cytosol | 4.4.1.22 | none (spontaneous) | -
Formaldehyde dehydrogenase | Hydroxymethylglutathione + Nicotinamide adenine dinucleotide <-> S-Formylglutathione + H+ + Nicotinamide adenine dinucleotide - reduced | cytosol | 1.1.1, 1.1.1.284 | WP_093417197.1 | -
S-Formylglutathione hydralase | S-Formylglutathione + H2O -> Formate + Reduced glutathione + H+ | cytosol | 3.1.2.12 | WP_093417189.1 | -
Glutathione oxidoreductase | Oxidized glutathione + H+ + Nicotinamide adenine dinucleotide phosphate - reduced <-> 2 Reduced glutathione + Nicotinamide adenine dinucleotide phosphate | cytosol | 1.8.1.7 | WP_093416476.1 or WP_093424252.1 | -
Glutamyl-tRNA synthetase | ATP + L-Glutamate + TRNA (Glu) -> AMP + L-Glutamyl-tRNA(Glu) + Diphosphate | cytosol | 6.1.1.24 | WP_093419899.1 or WP_093421251.1 or WP_093423467.1 | -
Glutamyl-tRNA reductase | L-Glutamyl-tRNA(Glu) + H+ + Nicotinamide adenine dinucleotide phosphate - reduced -> L-Glutamate 1-semialdehyde + Nicotinamide adenine dinucleotide phosphate + TRNA (Glu) | cytosol | 1.2.1.70 | - | -
Glutamate-1-semialdehyde aminotransferase | L-Glutamate 1-semialdehyde <-> 5-Amino-4-oxopentanoate | cytosol | 5.4.3.8 | - | -
Porphobilinogen synthase | 2 5-Amino-4-oxopentanoate -> H+ + 2 H2O + Porphobilinogen | cytosol | 4.2.1.24 | WP_093419766.1 | -
Hydroxymethylbilane synthase | H2O + 4 Porphobilinogen -> Hydroxymethylbilane + 4 Ammonium | cytosol | 4.3.1.8 | WP_093424401.1 | -
Uroporphyrinogen-III synthase | Hydroxymethylbilane -> H2O + Uroporphyrinogen III | cytosol | 4.2.1.75 | WP_093421765.1 | -
Uroporphyrinogen methyltransferase | 2 S-Adenosyl-L-methionine + Uroporphyrinogen III -> 2 S-Adenosyl-L-homocysteine + Dihydrosirohydrochlorin + H+ | cytosol | 2.1.1.107 | WP_093421765.1 or WP_093421992.1 | -
Sirohydrochlorin dehydrogenase (NAD) | Dihydrosirohydrochlorin + Nicotinamide adenine dinucleotide -> H+ + Nicotinamide adenine dinucleotide - reduced + Sirohydrochlorin | cytosol | 1.3.1.76 | WP_093421992.1 | -
Sirohydrochlorin ferrochelatase | Fe2+ + Sirohydrochlorin -> 3 H+ + Siroheme | cytosol | 4.99.1.4 | WP_093421992.1 | -
Uroporphyrinogen decarboxylase (uroporphyrinogen III) | 4 H+ + Uroporphyrinogen III -> 4 CO2 + Coproporphyrinogen III | cytosol | 4.1.1.37 | WP_093424402.1 | -
Coproporphyrinogen oxidase (O2 required) | Coproporphyrinogen III + 2 H+ + O2 -> 2 CO2 + 2 H2O + Protoporphyrinogen IX | cytosol | 1.3.3.3 | WP_093424405.1 | -
Protoporphyrinogen oxidase (aerobic) | 1.5 O2 + Protoporphyrinogen IX -> 3 H2O + Protoporphyrin | cytosol | 1.3.3.4 | WP_093417826.1 or WP_093420558.1 or WP_093421195.1 | -
Ferrochelatase | Fe2+ + Protoporphyrin -> 2 H+ + Protoheme | cytosol | 4.99.1.1 | WP_093417462.1 | -
Heme O synthase | Farnesyl diphosphate + H2O + Protoheme -> Heme O + Diphosphate | cytosol | 2.5.1.- | WP_093418113.1 | -
Oxygen Independent coproporphyrinogen-III oxidase | 2 S-Adenosyl-L-methionine + Coproporphyrinogen III -> 2 CO2 + 2 5'-Deoxyadenosine + 2 L-Methionine + Protoporphyrinogen IX | cytosol | 1.3.99.22 | WP_093417511.1 or WP_093417714.1 or WP_093419475.1 | -
5'-deoxyadenosine nuclosidase | 5'-Deoxyadenosine + H2O -> 5'-deoxyribose + Adenine | cytosol | - | - | -
O-Phospho-4-hydroxy-L-threonine:2-oxoglutarate aminotransferase | L-Glutamate + 2-Oxo-3-hydroxy-4-phosphobutanoate <-> 2-Oxoglutarate + O-Phospho-4-hydroxy-L-threonine | cytosol | 2.6.1.52 | - | -
4-Hydroxy-L-threonine synthase | H2O + O-Phospho-4-hydroxy-L-threonine -> 4-Hydroxy-L-threonine + Phosphate | cytosol | 4.2.3.1 | WP_093418126.1 | -
4-Hydroxy-L-threonine kinase | 4-Hydroxy-L-threonine + ATP -> ADP + H+ + O-Phospho-4-hydroxy-L-threonine | cytosol | 2.7.1 | - | -
Pyridoxine 5'-phosphate synthase | 1-deoxy-D-xylulose 5-phosphate + Nicotinamide adenine dinucleotide + O-Phospho-4-hydroxy-L-threonine -> CO2 + H+ + 2 H2O + Nicotinamide adenine dinucleotide - reduced + Pyridoxine 5'-phosphate + Phosphate | cytosol | - | WP_093424740.1 or (WP_093416116.1 and WP_093421188.1) | -
Pyridoxine 5'-phosphate oxidase | O2 + Pyridoxine 5'-phosphate -> Hydrogen peroxide + Pyridoxal 5'-phosphate | cytosol | 1.4.3.5 | WP_093418535.1 | -
D-alanine transaminase | D-Alanine + Pyridoxal 5'-phosphate -> Pyridoxamine 5'-phosphate + Pyruvate | cytosol | - | WP_093423371.1 | -
Hypothetical enyme | H2O + Pyridoxamine 5'-phosphate -> Phosphate + Pyridoxamine | cytosol | 3.1.3.74 | WP_093419450.1 | -
Pyridoxamine 5'-phosphate oxidase | H2O + O2 + Pyridoxamine 5'-phosphate -> Hydrogen peroxide + Ammonium + Pyridoxal 5'-phosphate | cytosol | 1.4.3.5 | WP_093418535.1 | -
Alanine transaminase | L-Alanine + Pyridoxal 5'-phosphate -> Pyridoxamine 5'-phosphate + Pyruvate | cytosol | - | WP_093423371.1 | -
Pyridoxal 5-phosphate phosphatase | H2O + Pyridoxal 5'-phosphate -> Phosphate + Pyridoxal | cytosol | 3.1.3.74 | WP_093419450.1 | -
Pyridoxal kinase | ATP + Pyridoxal -> ADP + H+ + Pyridoxal 5'-phosphate | cytosol | 2.7.1.35 | - | -
Pyridoxine 5-phosphate phosphatase | H2O + Pyridoxine 5'-phosphate -> Phosphate + Pyridoxine | cytosol | 3.1.3.74 | WP_093419450.1 | -
S-adenosylmethione:2-demthylmenaquinole methyltransferase (menaquinone 8) | 2-Demethylmenaquinol 8 + S-Adenosyl-L-methionine -> S-Adenosyl-L-homocysteine + H+ + Menaquinol 8 | cytosol | 2.1.1.163 | WP_093417623.1 or WP_093425992.1 | -
Aspartate 1-decarboxylase | L-Aspartate + H+ -> Beta-Alanine + CO2 | cytosol | 4.1.1.15 | WP_093420057.1 | -
Pantothenate synthase | Beta-Alanine + ATP + (R)-Pantoate -> AMP + H+ + (R)-Pantothenate + Diphosphate | cytosol | 6.3.2.1 | WP_093424369.1 | -
Pantothenate kinase | ATP + (R)-Pantothenate -> D-4'-Phosphopantothenate + ADP + H+ | cytosol | 2.7.1.33 | WP_093422882.1 | -
Phosphopantothenate-cysteine ligase | D-4'-Phosphopantothenate + CTP + L-Cysteine -> N-((R)-4-Phosphopantothenoyl)-L-cysteine + CMP + H+ + Diphosphate | cytosol | 6.3.2.5 | WP_093424338.1 | -
Phosphopantothenoylcysteine decarboxylase | N-((R)-4-Phosphopantothenoyl)-L-cysteine + H+ -> CO2 + Pantetheine 4'-phosphate | cytosol | 4.1.1.36 | WP_093424338.1 | -
Pantetheine-phosphate adenylyltransferase | ATP + H+ + Pantetheine 4'-phosphate -> Dephospho-CoA + Diphosphate | cytosol | 2.7.7.3 | WP_093421969.1 | -
Dephospho-CoA kinase | ATP + Dephospho-CoA -> ADP + Coenzyme A + H+ | cytosol | 2.7.1.24 | WP_093417538.1 | -
Biotin synthase | Dethiobiotin + 2 Sulfur <-> Biotin + Hydrogen sulfide | cytosol | 2.8.1.6 | - | -
Cyclic pyranopterin monophosphate synthase | GTP + H2O -> Cyclic pyranopterin monophosphate + Diphosphate | cytosol | 4.1.99.18 | WP_093419909.1 and WP_093423205.1 | -
Molybdopterin synthase | Cyclic pyranopterin monophosphate + Cu2+ + 2 MoaD Protein with thiocarboxylate -> 5 H+ + 2 MoaD Protein with carboxylate + Molybdopterin | cytosol | - | WP_093416876.1 and WP_093416879.1 | -
Molybdopterin synthase sulfurylase | ATP + H+ + MoaD Protein with carboxylate -> MoaD Protein with bound AMP + Diphosphate | cytosol | - | WP_093417781.1 | -
MoaD sulfuration (nadh, assumed) | IscS with bound sulfur + MoaD Protein with bound AMP + Nicotinamide adenine dinucleotide - reduced -> AMP + IscS sulfur acceptor protein + MoaD Protein with thiocarboxylate + Nicotinamide adenine dinucleotide | cytosol | - | - | -
ISC Cysteine desulfuration | L-Cysteine + IscS sulfur acceptor protein -> L-Alanine + IscS with bound sulfur | cytosol | - | WP_093422179.1 | -
Molybdopterin adenylyltransferase | ATP + H+ + Molybdopterin -> Adenylated molybdopterin + Diphosphate | cytosol | 2.7.7.75 | WP_093416843.1 | -
Bis-molybdenum cofactor synthase | Molybdenum cofactor + Adenylated molybdopterin -> AMP + Bis-molybdenum cofactor + Cu2+ | cytosol | - | WP_093419906.1 or WP_093425566.1 | -
Bis-molybdopterin guanine dinucleotide synthase (single GDP) | Bis-molybdenum cofactor + GTP + H+ -> Bis-molybdopterin mono-guanine dinucleotide + Diphosphate | cytosol | - | WP_093416808.1 or WP_093416812.1 or WP_093416814.1 or (WP_093416808.1 and WP_093416812.1) | -
Bis-molybdopterin guanine dinucleotide synthase | Bis-molybdopterin mono-guanine dinucleotide + GTP + H+ -> Bis-molybdopterin guanine dinucleotide + Diphosphate | cytosol | - | WP_093416808.1 or WP_093416812.1 or WP_093416814.1 or (WP_093416808.1 and WP_093416812.1) | -
Molybdenum cofactor synthase | 2 H+ + Molybdate + Adenylated molybdopterin -> AMP + Cu2+ + H2O + Molybdenum cofactor | cytosol | - | WP_093419906.1 or WP_093425566.1 | -
3,4-Dihydroxy-2-butanone-4-phosphate synthase | D-Ribulose 5-phosphate -> 3,4-dihydroxy-2-butanone 4-phosphate + Formate + H+ | cytosol | 4.1.99.12 | WP_093421552.1 or WP_093425592.1 | -
Riboflavin synthase | 4-(1-D-Ribitylamino)-5-aminouracil + 3,4-dihydroxy-2-butanone 4-phosphate -> 6,7-Dimethyl-8-(1-D-ribityl)lumazine + 2 H2O + Phosphate | cytosol | 2.5.1.78 | WP_093421549.1 or (WP_093421549.1 and WP_093423024.1) | -
Riboflavin synthase | 2 6,7-Dimethyl-8-(1-D-ribityl)lumazine -> 4-(1-D-Ribitylamino)-5-aminouracil + Riboflavin | cytosol | 2.5.1.9 | WP_093421549.1 or WP_093423024.1 or (WP_093421549.1 and WP_093423024.1) | -
Riboflavin kinase | ATP + Riboflavin -> ADP + FMN + H+ | cytosol | 2.7.1.26 | WP_093419488.1 | -
FMN adenylyltransferase | ATP + FMN + H+ -> Flavin adenine dinucleotide oxidized + Diphosphate | cytosol | 2.7.7.2 | WP_093419488.1 | -
FMN reductase | FMN + H+ + Nicotinamide adenine dinucleotide - reduced -> Reduced FMN + Nicotinamide adenine dinucleotide | cytosol | 1.5.1.42 | WP_093418624.1 or WP_093419568.1 | -
FMN reductase | FMN + H+ + Nicotinamide adenine dinucleotide phosphate - reduced -> Reduced FMN + Nicotinamide adenine dinucleotide phosphate | cytosol | 1.5.1.39 | WP_093419568.1 | -
1,4-dihydroxy-2-napthoyl-CoA synthase | H+ + O-Succinylbenzoyl-CoA -> 1,4-dihydroxy-2-napthoyl-CoA + H2O | cytosol | - | - | -
1,4-dihydroxy-2-napthoyl-CoA thioesterase | 1,4-dihydroxy-2-napthoyl-CoA + H2O -> Coenzyme A + 1,4-Dihydroxy-2-naphthoate + H+ | cytosol | - | WP_093418823.1 | -
1,4-dihydroxy-2-naphthoate octaprenyltransferase | 1,4-Dihydroxy-2-naphthoate + All-trans-Octaprenyl diphosphate -> 2-Demethylmenaquinone 8 + CO2 + H+ + Diphosphate | cytosol | - | - | -
S-adenosylmethione:2-demethylmenaquinone methyltransferase | 2-Demethylmenaquinone 8 + S-Adenosyl-L-methionine -> S-Adenosyl-L-homocysteine + H+ + Menaquinone 8 | cytosol | - | WP_093417623.1 or WP_093424726.1 or WP_093425275.1 | -
1-Deoxy-D-xylulose kinase | ATP + 1-deoxy-D-xylulose -> ADP + 1-deoxy-D-xylulose 5-phosphate + H+ | cytosol | 2.7.1 | WP_093416310.1 | -
1-deoxy-D-xylulose reductoisomerase | 1-deoxy-D-xylulose 5-phosphate + H+ + Nicotinamide adenine dinucleotide phosphate - reduced -> 2-C-methyl-D-erythritol 4-phosphate + Nicotinamide adenine dinucleotide phosphate | cytosol | 1.1.1.267 | WP_093419746.1 | -
2-C-methyl-D-erythritol 4-phosphate cytidylyltransferase | 2-C-methyl-D-erythritol 4-phosphate + CTP + H+ -> 4-(cytidine 5'-diphospho)-2-C-methyl-D-erythritol + Diphosphate | cytosol | 2.7.7.60 | WP_093422129.1 | -
4-(cytidine 5'-diphospho)-2-C-methyl-D-erythritol kinase | 4-(cytidine 5'-diphospho)-2-C-methyl-D-erythritol + ATP -> 2-phospho-4-(cytidine 5'-diphospho)-2-C-methyl-D-erythritol + ADP + H+ | cytosol | 2.7.1.148 | WP_093416795.1 | -
2-C-methyl-D-erythritol 2,4-cyclodiphosphate synthase | 2-phospho-4-(cytidine 5'-diphospho)-2-C-methyl-D-erythritol -> 2-C-methyl-D-erythritol 2,4-cyclodiphosphate + CMP | cytosol | 4.6.1.12 | WP_093422129.1 | -
2C-methyl-D-erythritol 2,4 cyclodiphosphate dehydratase | 2-C-methyl-D-erythritol 2,4-cyclodiphosphate + Nicotinamide adenine dinucleotide - reduced -> 1-hydroxy-2-methyl-2-(E)-butenyl 4-diphosphate + H2O + Nicotinamide adenine dinucleotide | cytosol | - | WP_093418521.1 | -
1-hydroxy-2-methyl-2-(E)-butenyl 4-diphosphate reductase (dmpp) | H+ + 1-hydroxy-2-methyl-2-(E)-butenyl 4-diphosphate + Nicotinamide adenine dinucleotide - reduced -> Dimethylallyl diphosphate + H2O + Nicotinamide adenine dinucleotide | cytosol | 1.17.1.2 | WP_093416132.1 or WP_093416621.1 | -
Dimethylallyltranstransferase | Dimethylallyl diphosphate + Isopentenyl diphosphate -> Geranyl diphosphate + Diphosphate | cytosol | 2.5.1.1 | WP_093416792.1 or WP_093417448.1 or WP_093424462.1 | -
Geranyltranstransferase | Geranyl diphosphate + Isopentenyl diphosphate -> Farnesyl diphosphate + Diphosphate | cytosol | 2.5.1.10 | WP_093416792.1 or WP_093417448.1 or WP_093421363.1 or WP_093424462.1 | -
Octaprenyl pyrophosphate synthase | Farnesyl diphosphate + 5 Isopentenyl diphosphate -> All-trans-Octaprenyl diphosphate + 5 Diphosphate | cytosol | 2.5.1.90 | WP_093416792.1 | -
Undecaprenyl diphosphate synthase | Farnesyl diphosphate + 8 Isopentenyl diphosphate -> 8 Diphosphate + Undecaprenyl diphosphate | cytosol | 2.5.1, 2.5.1.31, 2.5.1. | WP_093419741.1 | -
Isopentenyl-diphosphate D-isomerase | Isopentenyl diphosphate <-> Dimethylallyl diphosphate | cytosol | 5.3.3.2 | WP_093417422.1 | -
1-hydroxy-2-methyl-2-(E)-butenyl 4-diphosphate reductase (ipdp) | H+ + 1-hydroxy-2-methyl-2-(E)-butenyl 4-diphosphate + Nicotinamide adenine dinucleotide - reduced -> H2O + Isopentenyl diphosphate + Nicotinamide adenine dinucleotide | cytosol | 1.17.1.2 | WP_093416132.1 or WP_093416621.1 | -
Thiazole phosphate synthesis | ATP + L-Cysteine + 1-deoxy-D-xylulose 5-phosphate + L-Tyrosine -> 4-Methyl-5-(2-phosphoethyl)-thiazole + L-Alanine + AMP + CO2 + H+ + H2O + Diphosphate + 4-Hydroxy-benzyl alcohol | cytosol | - | WP_093417040.1 | -
Thiamine-phosphate diphosphorylase | 2-Methyl-4-amino-5-hydroxymethylpyrimidine diphosphate + 4-Methyl-5-(2-phosphoethyl)-thiazole + H+ -> Diphosphate + Thiamin monophosphate | cytosol | 2.5.1.3 | WP_093417038.1 | -
Thiamine-phosphate kinase | ATP + Thiamin monophosphate -> ADP + Thiamine diphosphate | cytosol | 2.7.4.16 | - | -
Erythrose 4-phosphate dehydrogenase | D-Erythrose 4-phosphate + H2O + Nicotinamide adenine dinucleotide <-> 4-Phospho-D-erythronate + 2 H+ + Nicotinamide adenine dinucleotide - reduced | cytosol | 1.2.1.72 | WP_093421964.1 | -
Erythronate 4-phosphate (4per) dehydrogenase | 4-Phospho-D-erythronate + Nicotinamide adenine dinucleotide <-> H+ + Nicotinamide adenine dinucleotide - reduced + 2-Oxo-3-hydroxy-4-phosphobutanoate | cytosol | 1.1.1.290 | - | -
GDP diphosphokinase | ATP + GDP -> AMP + H+ + Guanosine 3',5'-bis(diphosphate) | cytosol | 2.7.6.5 | WP_093416120.1 | -
Guanosine-3',5'-bis(diphosphate) 3'-diphosphatase | H2O + Guanosine 3',5'-bis(diphosphate) -> GDP + Diphosphate | cytosol | 3.1.7.2 | WP_093416120.1 | -
Glutathione hydralase (periplasmic) | Reduced glutathione + H2O -> Cys-Gly + L-Glutamate | periplasm | 3.4.19, 3.4.19.13 | WP_093420791.1 | -
GTP cyclohydrolase I | GTP + H2O -> 2-Amino-4-hydroxy-6-(erythro-1,2,3-trihydroxypropyl)dihydropteridine triphosphate + Formate + H+ | cytosol | 3.5.4.16 | WP_093416441.1 | -
Dihydroneopterin triphosphate pyrophosphatase | 2-Amino-4-hydroxy-6-(erythro-1,2,3-trihydroxypropyl)dihydropteridine triphosphate + H2O -> Dihydroneopterin monophosphate + H+ + Diphosphate | cytosol | 3.6.1.67 | WP_093416271.1 or WP_093417141.1 or WP_093417329.1 or WP_093420196.1 | -
Dihydroneopterin monophosphate dephosphorylase | Dihydroneopterin monophosphate + H2O -> Dihydroneopterin + Phosphate | cytosol | 3.6.1.- | WP_093416271.1 or WP_093417141.1 or WP_093420196.1 | -
Dihydroneopterin aldolase reversible | Dihydroneopterin <-> 6-hydroxymethyl dihydropterin + Glycolaldehyde | cytosol | 4.1.2.25 | WP_093416399.1 or WP_093419063.1 | -
6-hydroxymethyl-dihydropterin pyrophosphokinase | 6-hydroxymethyl dihydropterin + ATP -> 6-hydroxymethyl-dihydropterin pyrophosphate + AMP + H+ | cytosol | 2.7.6.3 | WP_093417691.1 | -
GTP cyclohydrolase II (25drapp) | GTP + 3 H2O -> 2,5-Diamino-6-(ribosylamino)-4-(3H)-pyrimidinone 5'-phosphate + Formate + 2 H+ + Diphosphate | cytosol | 3.5.4.25 | WP_093421552.1 or WP_093425592.1 | -
Diaminohydroxyphosphoribosylaminopryrimidine deaminase (25drapp) | 2,5-Diamino-6-(ribosylamino)-4-(3H)-pyrimidinone 5'-phosphate + H+ + H2O -> 5-Amino-6-(5'-phosphoribosylamino)uracil + Ammonium | cytosol | 3.5.4.26 | WP_093423211.1 | -
5-amino-6-(5-phosphoribosylamino)uracil reductase | 5-Amino-6-(5'-phosphoribosylamino)uracil + H+ + Nicotinamide adenine dinucleotide phosphate - reduced -> 5-Amino-6-(5'-phosphoribitylamino)uracil + Nicotinamide adenine dinucleotide phosphate | cytosol | 1.1.1.193 | WP_093423211.1 | -
Pyrimidine phosphatase | 5-Amino-6-(5'-phosphoribitylamino)uracil + H2O -> 4-(1-D-Ribitylamino)-5-aminouracil + Phosphate | cytosol | 3.1.3.- | - | -
GTP diphosphokinase | ATP + GTP -> AMP + Guanosine 3'-diphosphate 5'-triphosphate + H+ | cytosol | 2.7.6.5 | WP_093416120.1 or WP_093421716.1 | -
Guanosine 3'-diphosphate 5'-triphosphate 3'-diphosphatase | Guanosine 3'-diphosphate 5'-triphosphate + H2O -> GTP + Diphosphate | cytosol | 3.1.7.2 | WP_093416120.1 | -
Hydroxymethylpyrimidine kinase (ATP) | 4-Amino-5-hydroxymethyl-2-methylpyrimidine + ATP -> 4-Amino-2-methyl-5-phosphomethylpyrimidine + ADP + H+ | cytosol | 2.7.1.49 | WP_093417046.1 | -
Phosphomethylpyrimidine kinase | 4-Amino-2-methyl-5-phosphomethylpyrimidine + ATP -> 2-Methyl-4-amino-5-hydroxymethylpyrimidine diphosphate + ADP | cytosol | 2.7.4.7 | WP_093417046.1 | -
Lipoyl(octanoyl) transferase | H+ + Octanoyl-ACP (n-C8:0ACP) -> Acyl carrier protein + Octanoate (protein bound) | cytosol | - | WP_093416376.1 | -
Lipoate synthase | [4Fe-4S] iron-sulfur cluster + 2 S-Adenosyl-L-methionine + H+ + Nicotinamide adenine dinucleotide + Octanoate (protein bound) -> [2Fe-2S] iron-sulfur cluster + 2 5'-Deoxyadenosine + 2 Fe2+ + Lipoate (protein bound) + 2 L-Methionine + Nicotinamide adenine dinucleotide - reduced | cytosol | - | WP_093422110.1 | -
Biotin synthase | [2Fe-2S] iron-sulfur cluster + S-Adenosyl-L-methionine + Dethiobiotin -> [2Fe-1S] desulfurated iron-sulfur cluster + Biotin + 5'-Deoxyadenosine + H+ + L-Methionine | cytosol | - | - | -
SUF [2Fe-2S] regeneration | [2Fe-1S] desulfurated iron-sulfur cluster + ATP + H2O + SufBCD scaffold complex + SufSE with bound sulfur -> ADP + 5 H+ + Phosphate + SufBCD with bound [2Fe-2S] cluster + SufSE sulfur acceptor complex | cytosol | - | WP_093421944.1 and WP_093422182.1 and WP_093422184.1 and WP_093422188.1 and WP_093422195.1 | -
SUF [2Fe-2S] Synthesis II | ATP + Flavin adenine dinucleotide reduced + 2 Fe2+ + H2O + SufBCD with bound [2Fe-2S] cluster + 2 SufSE with bound sulfur -> ADP + Flavin adenine dinucleotide oxidized + 7 H+ + Phosphate + SufBCD with two bound [2Fe-2S] clusters + 2 SufSE sulfur acceptor complex | cytosol | - | - | -
SUF [4Fe-4S] Reduction | Flavin adenine dinucleotide reduced + 2 H+ + SufBCD with two bound [2Fe-2S] clusters -> Flavin adenine dinucleotide oxidized + SufBCD with bound [4Fe-4S] cluster | cytosol | - | WP_093422182.1 and WP_093422184.1 and WP_093422188.1 | -
SUF [4Fe-4S] Transfer | 4 H+ + SufBCD with bound [4Fe-4S] cluster -> [4Fe-4S] iron-sulfur cluster + SufBCD scaffold complex | cytosol | - | WP_093418612.1 and WP_093422182.1 and WP_093422184.1 and WP_093422188.1 | -
SUF Cysteine desulfuration | L-Cysteine + SufSE sulfur acceptor complex -> L-Alanine + SufSE with bound sulfur | cytosol | - | WP_093421944.1 and WP_093422195.1 | -
SUF [2Fe-2S] Transfer | 4 H+ + SufBCD with bound [2Fe-2S] cluster -> [2Fe-2S] iron-sulfur cluster + SufBCD scaffold complex | cytosol | - | WP_093418612.1 and WP_093422182.1 and WP_093422184.1 and WP_093422188.1 | -
3-methyl-2-oxobutanoate hydroxymethyltransferase | 3-Methyl-2-oxobutanoate + H2O + 5,10-Methylenetetrahydrofolate -> 2-Dehydropantoate + 5,6,7,8-Tetrahydrofolate | cytosol | 2.1.2.11 | WP_093424371.1 | -
2-dehydropantoate 2-reductase | 2-Dehydropantoate + H+ + Nicotinamide adenine dinucleotide phosphate - reduced -> Nicotinamide adenine dinucleotide phosphate + (R)-Pantoate | cytosol | 1.1.1.169 | WP_093416418.1 or WP_093424875.1 | -
NAD diphosphatase | H2O + Nicotinamide adenine dinucleotide -> AMP + 2 H+ + NMN | cytosol | 3.6.1.9 | WP_093416547.1 or WP_093421261.1 | -
NAD kinase | ATP + Nicotinamide adenine dinucleotide -> ADP + H+ + Nicotinamide adenine dinucleotide phosphate | cytosol | 2.7.1.23 | WP_093423373.1 | -
Nicotinamidase | H2O + Nicotinamide -> Nicotinate + Ammonium | cytosol | 3.5.1.19 | WP_093417564.1 | -
Nicotinic acid mononucleotide pyrophosphorylase | ATP + H2O + Nicotinate + 5-Phospho-alpha-D-ribose 1-diphosphate -> ADP + Nicotinate D-ribonucleotide + Phosphate + Diphosphate | cytosol | 6.3.4.21 | WP_093417561.1 | -
Ribosylnicotinamide kinase | ATP + N Ribosylnicotinamide C11H15N2O5 -> ADP + H+ + NMN | cytosol | 2.7.1.22 | WP_093423009.1 | -

Genes: WP_093418126.1, WP_093418039.1, WP_093421281.1, WP_093423371.1, WP_093417623.1, WP_093425992.1, WP_093424726.1, WP_093425275.1, WP_093423211.1, WP_093420057.1, WP_093419906.1, WP_093425566.1, WP_093416808.1, WP_093416812.1, WP_093416814.1, WP_093416795.1, WP_093419909.1, WP_093423205.1, WP_093424405.1, WP_093417511.1, WP_093417714.1, WP_093419475.1, WP_093421552.1, WP_093425592.1, WP_093416397.1, WP_093420280.1, WP_093418823.1, WP_093416399.1, WP_093419063.1, WP_093416792.1, WP_093417448.1, WP_093424462.1, WP_093416132.1, WP_093416621.1, WP_093416271.1, WP_093417141.1, WP_093420196.1, WP_093417329.1, WP_093417538.1, WP_093416418.1, WP_093424875.1, WP_093419746.1, WP_093416310.1, WP_093421964.1, WP_093417197.1, WP_093417462.1, WP_093419488.1, WP_093418624.1, WP_093419568.1, WP_093416120.1, WP_093419899.1, WP_093421251.1, WP_093423467.1, WP_093421363.1, WP_093416476.1, WP_093424252.1, WP_093420791.1, WP_093424322.1, WP_093416441.1, WP_093421716.1, WP_093418113.1, WP_093424401.1, WP_093417046.1, WP_093417691.1, WP_093419450.1, WP_093422179.1, WP_093417422.1, WP_093416376.1, WP_093422110.1, WP_093418521.1, WP_093422129.1, WP_093424371.1, WP_093416843.1, WP_093416876.1, WP_093416879.1, WP_093417781.1, WP_093416547.1, WP_093421261.1, WP_093423373.1, WP_093417561.1, WP_093417564.1, WP_093424369.1, WP_093418535.1, WP_093424740.1, WP_093416116.1, WP_093421188.1, WP_093422882.1, WP_093419766.1, WP_093424338.1, WP_093417826.1, WP_093420558.1, WP_093421195.1, WP_093421969.1, WP_093421549.1, WP_093423024.1, WP_093423009.1, WP_093421944.1, WP_093422182.1, WP_093422184.1, WP_093422188.1, WP_093422195.1, WP_093418612.1, WP_093417189.1, WP_093421992.1, WP_093417040.1, WP_093417038.1, WP_093419741.1, WP_093421765.1, WP_093424402.1

Subsystem: Cofactor and Prosthetic Group Biosynthesis